Pathway: Phenylalanine, tyrosine and tryptophan biosynthesis - Catenovulum adriaticum
KEGG pathway catt00400
Organism: Catenovulum adriaticum (Prokaryotes > Bacteria > other Gammaproteobacteria > Catenovulum)
Genes are placed on KEGG's reference pathway by orthology. The organism may not use every step.
Class: Metabolism > Amino acid metabolism

[Shikimate pathway, phosphoenolpyruvate + erythrose-4P => chorismate (module M00022, complete in this genome)]
1. Phosphoenolpyruvate + D-Erythrose 4-phosphate => 2-Dehydro-3-deoxy-D-arabino-heptonate 7-phosphate. Phosphoenolpyruvate + D-Erythrose 4-phosphate + H2O <=> 2-Dehydro-3-deoxy-D-arabino-heptonate 7-phosphate + Orthophosphate (R01826, EC 2.5.1.54). Catalysed by 3-deoxy-7-phosphoheptulonate synthase: OLW01_05760, OLW01_07290.
2. 2-Dehydro-3-deoxy-D-arabino-heptonate 7-phosphate => 3-Dehydroquinate. 2-Dehydro-3-deoxy-D-arabino-heptonate 7-phosphate <=> 3-Dehydroquinate + Orthophosphate (R03083, EC 4.2.3.4). Catalysed by 3-dehydroquinate synthase: aroB (OLW01_00125), OLW01_06070.
3. 3-Dehydroquinate <=> 3-Dehydroshikimate. 3-Dehydroquinate <=> 3-Dehydroshikimate + H2O (R03084, EC 4.2.1.10). Catalysed by 3-dehydroquinate dehydratase II: aroQ (OLW01_10475).
4. 3-Dehydroshikimate <=> Shikimate. Shikimate + NADP+ <=> 3-Dehydroshikimate + NADPH + H+ (R02413, EC 1.1.1.25). Catalysed by shikimate dehydrogenase: aroE (OLW01_00335).
5. Shikimate => Shikimate 3-phosphate. ATP + Shikimate <=> ADP + Shikimate 3-phosphate (R02412, EC 2.7.1.71). Catalysed by shikimate kinase: aroK (OLW01_00120).
6. Shikimate 3-phosphate <=> 5-O-(1-Carboxyvinyl)-3-phosphoshikimate. Phosphoenolpyruvate + Shikimate 3-phosphate <=> Orthophosphate + 5-O-(1-Carboxyvinyl)-3-phosphoshikimate (R03460, EC 2.5.1.19). Catalysed by 3-phosphoshikimate 1-carboxyvinyltransferase: aroA (OLW01_03355).
7. 5-O-(1-Carboxyvinyl)-3-phosphoshikimate => Chorismate. 5-O-(1-Carboxyvinyl)-3-phosphoshikimate <=> Chorismate + Orthophosphate (R01714, EC 4.2.3.5). Catalysed by chorismate synthase: aroC (OLW01_04090).

[Tryptophan biosynthesis, chorismate => tryptophan (module M00023, complete in this genome)]
1. Chorismate => Anthranilate. Chorismate + Ammonia <=> Anthranilate + Pyruvate + H2O (R00985, EC 4.1.3.27). Catalysed by anthranilate synthase component I: OLW01_04155; anthranilate synthase component II: OLW01_04150. Alternatively: Chorismate + L-Glutamine <=> Anthranilate + Pyruvate + L-Glutamate (R00986, EC 4.1.3.27). Catalysed by anthranilate synthase component I: OLW01_04155; anthranilate synthase component II: OLW01_04150.
2. Anthranilate <=> N-(5-Phospho-D-ribosyl)anthranilate. N-(5-Phospho-D-ribosyl)anthranilate + Diphosphate <=> Anthranilate + 5-Phospho-alpha-D-ribose 1-diphosphate (R01073, EC 2.4.2.18). Catalysed by anthranilate phosphoribosyltransferase: trpD (OLW01_04145).
3. N-(5-Phospho-D-ribosyl)anthranilate <=> 1-(2-Carboxyphenylamino)-1-deoxy-D-ribulose 5-phosphate (R03509, EC 5.3.1.24). Catalysed by indole-3-glycerol phosphate synthase / phosphoribosylanthranilate isomerase: trpCF (OLW01_04140).
4. 1-(2-Carboxyphenylamino)-1-deoxy-D-ribulose 5-phosphate <=> Indoleglycerol phosphate. 1-(2-Carboxyphenylamino)-1-deoxy-D-ribulose 5-phosphate <=> Indoleglycerol phosphate + CO2 + H2O (R03508, EC 4.1.1.48). Catalysed by indole-3-glycerol phosphate synthase / phosphoribosylanthranilate isomerase: trpCF.
5. Indoleglycerol phosphate <=> L-Tryptophan. L-Serine + Indoleglycerol phosphate <=> L-Tryptophan + D-Glyceraldehyde 3-phosphate + H2O (R02722, EC 4.2.1.20). Catalysed by tryptophan synthase alpha chain: trpA (OLW01_04130); tryptophan synthase beta chain: trpB (OLW01_04135).

[Phenylalanine biosynthesis, chorismate => phenylpyruvate => phenylalanine (module M00024, partly present)]
1. Chorismate <=> Prephenate (R01715, EC 5.4.99.5). Catalysed by chorismate mutase / prephenate dehydratase: pheA (OLW01_08600); chorismate mutase / prephenate dehydrogenase: tyrA (OLW01_05765).
2. Prephenate => Phenylpyruvate. Prephenate <=> Phenylpyruvate + H2O + CO2 (R01373, EC 4.2.1.51). Catalysed by chorismate mutase / prephenate dehydratase: pheA.
3. Phenylpyruvate <=> L-Phenylalanine. L-Phenylalanine + 2-Oxoglutarate <=> Phenylpyruvate + L-Glutamate (R00694, EC 2.6.1.1, 2.6.1.9). Catalysed by aspartate aminotransferase: OLW01_07050; histidinol-phosphate aminotransferase: hisC (OLW01_08015).

[Tyrosine biosynthesis, chorismate => HPP => tyrosine (module M00025, partly present)]
1. Chorismate <=> Prephenate. Reaction R01715 (pheA, tyrA), as in step 1 of module M00024.
2. Prephenate <=> 3-(4-Hydroxyphenyl)pyruvate. Prephenate + NAD+ <=> 3-(4-Hydroxyphenyl)pyruvate + CO2 + NADH + H+ (R01728, EC 1.3.1.12). Catalysed by chorismate mutase / prephenate dehydrogenase: tyrA.
3. 3-(4-Hydroxyphenyl)pyruvate <=> L-Tyrosine. L-Tyrosine + 2-Oxoglutarate <=> 3-(4-Hydroxyphenyl)pyruvate + L-Glutamate (R00734, EC 2.6.1.1, 2.6.1.9). Catalysed by aspartate aminotransferase: OLW01_07050; histidinol-phosphate aminotransferase: hisC.

[Further reactions]
- L-Arogenate => L-Phenylalanine. L-Arogenate <=> L-Phenylalanine + H2O + CO2 (R00691, EC 4.2.1.51). Catalysed by chorismate mutase / prephenate dehydratase: pheA.
- Indoleglycerol phosphate <=> Indole. Indoleglycerol phosphate <=> Indole + D-Glyceraldehyde 3-phosphate (R02340, EC 4.2.1.20). Catalysed by tryptophan synthase alpha chain: trpA; tryptophan synthase beta chain: trpB.
- Indole => L-Tryptophan. L-Serine + Indole <=> L-Tryptophan + H2O (R00674, EC 4.2.1.20). Catalysed by tryptophan synthase alpha chain: trpA; tryptophan synthase beta chain: trpB.

[Modules complete in this genome]
- Shikimate pathway, phosphoenolpyruvate + erythrose-4P => chorismate (M00022)
- Tryptophan biosynthesis, chorismate => tryptophan (M00023)
